Organism: Candidatus Nitrosopumilus koreensis AR1. Proteins placed by automatic annotation (unreviewed entries).

Member: archaetidylinositol phosphate synthase (EC 2.7.8.39). Genes: NKOR_05195 (K0B7M5)
  CDP-2,3-bis-O-(phytanyl)-sn-glycerol + 1D-myo-inositol 3-phosphate = saturated 1-archaetidyl-1D-myo-inositol 3-phosphate + CMP + H(+) [RHEA:36823]

Pathway: phospholipid metabolism (lipid metabolism) in Candidatus Nitrosopumilus koreensis AR1.
